Organism: Fragaria vesca
Source: MapMan bin assignment (PLAZA 5.0)

Aminodeoxychorismate synthase (1):
FvH4_7g19690

Aminodeoxychorismate lyase (2):
FvH4_2g35980, FvH4_3g19330

MapMan bin: Coenzyme metabolism > tetrahydrofolate metabolism > p-aminobenzoate biosynthesis
Identifier: 7.5.1
Parent bin: Coenzyme metabolism > tetrahydrofolate metabolism
Child terms with annotated genes: Coenzyme metabolism > tetrahydrofolate metabolism > p-aminobenzoate biosynthesis > aminodeoxychorismate synthase (1); Coenzyme metabolism > tetrahydrofolate metabolism > p-aminobenzoate biosynthesis > aminodeoxychorismate lyase (2)
